7-cyano-7-deazaguanine biosynthesis in Edaphosphingomonas fennica

Class: Purine metabolism. Proteins placed by automatic annotation (unreviewed entries).

Member: 7-carboxy-7-deazaguanine synthase (EC 4.3.99.3). Genes: queE (CV103_16180, A0A2T4HQ22)
  6-carboxy-5,6,7,8-tetrahydropterin + H(+) = 7-carboxy-7-carbaguanine + NH4(+) [RHEA:27974]
Member: 7-cyano-7-deazaguanine synthase (EC 6.3.4.20). Genes: queC (CV103_16185, A0A2T4HQ09)
  7-carboxy-7-carbaguanine + NH4(+) + 2 ATP = 7-cyano-7-carbaguanine + 2 AMP + 2 diphosphate + 2 H(+) [RHEA:27982]
